4 hydroxyphenylacetate catabolism in Halomonas elongata HEK1
Subsystem of EMBL GEMs Halomonas elongata HEK1, a genome-scale metabolic model of Halomonas elongata HEK1. It holds 8 reactions and 4 genes.
The model file names no subsystems; reactions are grouped by the subsystem or pathway that their identifiers have in BiGG, VMH, KEGG or MetaCyc, so a group may be only a fragment of its pathway.

- Flavin adenine dinucleotide reduced + O2 + 4-Hydroxyphenylacetate → Flavin adenine dinucleotide oxidized + H2O + 3-4-Dihydroxyphenylacetate in the cytosol. 4 hydroxyphenylacetate 3 monooxygenase FADH2 (EC 1.14.14.9), encoded by WP_013334023.1.
- O2 + 3-4-Dihydroxyphenylacetate → H+ + 2-Hydroxy-5-carboxymethylmuconate-Semialdehyde in the cytosol. 3 4 dihydroxyphenylacetate 2 3 dioxygenase (EC 1.13.11.15), no gene assigned.
- H2O + Nicotinamide adenine dinucleotide + 2-Hydroxy-5-carboxymethylmuconate-Semialdehyde → 2 H+ + Nicotinamide adenine dinucleotide - reduced + 5-Carboxymethyl-2-hydroxymuconate in the cytosol. 4 carboxy 2 hydroxymuconate 6 semialdehyde dehydrogenase (EC 1.2.1.60), no gene assigned.
- 5-Carboxymethyl-2-hydroxymuconate → 5-Carboxy-2-oxohept-3-enedioate in the cytosol. 5 carboxymethyl 2 hydroxymuconate delta isomerase (EC 5.3.3.10), encoded by WP_013332962.1.
- H+ + 5-Carboxy-2-oxohept-3-enedioate → CO2 + 2-Hydroxyhepta-2-4-dienedioate in the cytosol. 5 carboxy 2 oxohept 3 enedioate decarboxylation, encoded by WP_013333763.1.
- H2O + 2-Hydroxyhepta-2-4-dienedioate → 4-Hydroxy-2-ketopimelate in the cytosol. 2hh24dd hydratase, no gene assigned.
- 4-Hydroxy-2-ketopimelate → Pyruvate + Succinic semialdehyde in the cytosol. 4h2kpi Lyase (EC 4.1.2.52), encoded by WP_065241942.1.
- H+ + Nicotinamide adenine dinucleotide - reduced + O2 + 4-Hydroxyphenylacetate → H2O + Nicotinamide adenine dinucleotide + 3-4-Dihydroxyphenylacetate in the cytosol. 4 hydroxyphenylacetate 3 monooxygenase nadh (EC 1.14.14.9), encoded by WP_013334023.1.

Genes: WP_065241942.1, WP_013334023.1, WP_013332962.1, WP_013333763.1